Starch and sucrose metabolism in Zygosaccharomyces rouxii
Subsystem of ecModel_batch_improved (Yeast-Species-GEMs, ec_Zygosaccharomyces_rouxii_GEM), a genome-scale metabolic model of Zygosaccharomyces rouxii. It holds 30 reactions and 21 genes.

1. exo-1,3-beta-glucan glucohydrase (r_0370), EC 3.2.1.58, 3.2.1.6
   (1->3)-beta-D-glucan + H2O -> D-glucose  (extracellular)
   Genes: C5E0V4_ZYGRC or C5DSM1_ZYGRC or C5DYL8_ZYGRC

2. glucan 1,4-alpha-glucosidase (r_0463), EC 2.4.1.25, 3.2.1.33
   glycogen + H2O -> D-glucose  (cytoplasm)
   Genes: C5DUS3_ZYGRC

3. hexokinase (D-glucose:ATP) (arm) (arm_r_0534)
   ATP + D-glucose -> pmet_r_0534  (cytoplasm)
   Genes: C5DS77_ZYGRC or ZYRO0F17864g [C5DZ34_ZYGRC] or C5E4Z1_ZYGRC

4. hexokinase (D-glucose:ATP) (No1) (r_0534No1)
   4.9781e-06 prot_C5DS77 + pmet_r_0534 -> ADP + D-glucose 6-phosphate + H+  (cytoplasm)
   Genes: C5DS77_ZYGRC

5. phosphoglucomutase (r_0888), EC 5.4.2.2
   D-glucose 6-phosphate -> D-glucose 1-phosphate  (cytoplasm)
   Genes: C5DZ94_ZYGRC

6. phosphoglucomutase (reversible) (r_0888_REV), EC 5.4.2.2
   D-glucose 1-phosphate -> D-glucose 6-phosphate  (cytoplasm)
   Genes: C5DZ94_ZYGRC

7. alpha,alpha-trehalose-phosphate synthase (UDP-forming) (No1) (r_0195No1)
   D-glucose 6-phosphate + UDP-D-glucose + 1.7637e-06 prot_C5DUI1 + 1.7637e-06 prot_C5E0K5 + 1.7637e-06 prot_C5E0Q5 -> alpha,alpha-trehalose 6-phosphate + H+ + UDP  (cytoplasm)
   Genes: C5DUI1_ZYGRC and C5E0Q5_ZYGRC and C5E0K5_ZYGRC

8. trehalose-phosphatase (No1) (r_1051No1)
   alpha,alpha-trehalose 6-phosphate + H2O + 1.7637e-06 prot_C5DUI1 + 1.7637e-06 prot_C5E0K5 + 1.7637e-06 prot_C5E0Q5 -> phosphate + trehalose  (cytoplasm)
   Genes: C5DUI1_ZYGRC and C5E0Q5_ZYGRC and C5E0K5_ZYGRC

9. alpha,alpha-trehalase (No1) (r_0194No1)
   H2O + trehalose + 1.6633e-06 prot_C5DPM4 -> 2 D-glucose  (cytoplasm)
   Genes: ZYRO0A04554g [C5DPM4_ZYGRC]

10. glucose-6-phosphate isomerase (No1) (r_0467No1)
   D-glucose 6-phosphate + 2.7778e-07 prot_C5DP01 -> D-fructose 6-phosphate  (cytoplasm)
   Genes: C5DP01_ZYGRC

11. glucose-6-phosphate isomerase (reversible) (No1) (r_0467_REVNo1)
   D-fructose 6-phosphate + 4.2735e-07 prot_C5DP01 -> D-glucose 6-phosphate  (cytoplasm)
   Genes: C5DP01_ZYGRC

12. UTP-glucose-1-phosphate uridylyltransferase (No1) (r_1084No1)
   D-glucose 1-phosphate + H+ + UTP + 6.9444e-06 prot_C5E4G0 -> diphosphate + UDP-D-glucose  (cytoplasm)
   Genes: ZYRO0E05654g [C5E4G0_ZYGRC]

13. 1,3-beta-glucan synthase (r_0005), EC 2.4.1.34
   UDP-D-glucose [cytoplasm] -> (1->3)-beta-D-glucan [cell envelope] + H+ [cytoplasm] + UDP [cytoplasm]
   Genes: ZYRO0A12518g [C5DNY0_ZYGRC] or C5DVI4_ZYGRC

14. UTP-glucose-1-phosphate uridylyltransferase (reversible) (No1) (r_1084_REVNo1)
   diphosphate + UDP-D-glucose + 4.3745e-05 prot_C5E4G0 -> D-glucose 1-phosphate + H+ + UTP  (cytoplasm)
   Genes: ZYRO0E05654g [C5E4G0_ZYGRC]

15. hexokinase (D-glucose:ATP) (No2) (r_0534No2)
   pmet_r_0534 + 4.9781e-06 prot_C5DZ34 -> ADP + D-glucose 6-phosphate + H+  (cytoplasm)
   Genes: ZYRO0F17864g [C5DZ34_ZYGRC]

16. hexokinase (D-glucose:ATP) (No3) (r_0534No3)
   4.9781e-06 prot_C5E4Z1 + pmet_r_0534 -> ADP + D-glucose 6-phosphate + H+  (cytoplasm)
   Genes: C5E4Z1_ZYGRC

17. glucan 1,4-alpha-glucosidase, vacuole (r_0464), EC 3.2.1.3
   glycogen + H2O -> D-glucose  (vacuole)
   Genes: C5DV00_ZYGRC

18. sucrose hydrolyzing enxyme (r_1024), EC 3.2.1.26
   H2O + sucrose -> D-fructose + D-glucose  (extracellular)
   Genes: C5DS29_ZYGRC

19. alpha,alpha-trehalase (arm) (arm_r_0193)
   H2O + trehalose -> pmet_r_0193  (vacuole)
   Genes: C5DYH6_ZYGRC or ZYRO0A04554g [C5DPM4_ZYGRC]

20. alpha,alpha-trehalase (No1) (r_0193No1)
   pmet_r_0193 [vacuole] + 1.6633e-06 prot_C5DYH6 [cytoplasm] -> 2 D-glucose [vacuole]
   Genes: C5DYH6_ZYGRC

21. alpha,alpha-trehalase (No2) (r_0193No2)
   pmet_r_0193 [vacuole] + 1.6633e-06 prot_C5DPM4 [cytoplasm] -> 2 D-glucose [vacuole]
   Genes: ZYRO0A04554g [C5DPM4_ZYGRC]

22. glycogen phosphorylase (No1) (r_0511No1)
   glycogen + phosphate + 5.5006e-06 prot_C5DT74 -> D-glucose 1-phosphate  (cytoplasm)
   Genes: C5DT74_ZYGRC

23. hexokinase (D-fructose:ATP) (arm) (arm_r_0533)
   ATP + D-fructose -> pmet_r_0533  (cytoplasm)
   Genes: C5DS77_ZYGRC or C5E4Z1_ZYGRC

24. hexokinase (D-fructose:ATP) (No1) (r_0533No1)
   pmet_r_0533 + 4.9781e-06 prot_C5DS77 -> ADP + D-fructose 6-phosphate + H+  (cytoplasm)
   Genes: C5DS77_ZYGRC

25. hexokinase (D-fructose:ATP) (No2) (r_0533No2)
   pmet_r_0533 + 4.9781e-06 prot_C5E4Z1 -> ADP + D-fructose 6-phosphate + H+  (cytoplasm)
   Genes: C5E4Z1_ZYGRC

26. hexokinase (D-mannose:ATP) (arm) (arm_r_0535)
   ATP + D-mannose -> pmet_r_0535  (cytoplasm)
   Genes: C5DS77_ZYGRC or C5E4Z1_ZYGRC

27. hexokinase (D-mannose:ATP) (No1) (r_0535No1)
   4.9781e-06 prot_C5DS77 + pmet_r_0535 -> ADP + D-mannose 6-phosphate + H+  (cytoplasm)
   Genes: C5DS77_ZYGRC

28. hexokinase (D-mannose:ATP) (No2) (r_0535No2)
   4.9781e-06 prot_C5E4Z1 + pmet_r_0535 -> ADP + D-mannose 6-phosphate + H+  (cytoplasm)
   Genes: C5E4Z1_ZYGRC

29. phosphopentomutase (r_0907), EC 5.4.2.2, 5.4.2.7
   alpha-D-ribose 1-phosphate(2-) -> ribose-5-phosphate  (cytoplasm)
   Genes: C5DZ94_ZYGRC or ZYRO0G14212g [C5E0N3_ZYGRC]

30. phosphopentomutase (reversible) (r_0907_REV), EC 5.4.2.2, 5.4.2.7
   ribose-5-phosphate -> alpha-D-ribose 1-phosphate(2-)  (cytoplasm)
   Genes: C5DZ94_ZYGRC or ZYRO0G14212g [C5E0N3_ZYGRC]